UMP biosynthesis via de novo pathway in Arachis hypogaea

Class: Pyrimidine metabolism. Proteins placed by automatic annotation (unreviewed entries).

Sub-pathway: (S)-dihydroorotate from bicarbonate
Step 1 of 3: carbamoyl-phosphate synthase (ammonia) (EC 6.3.4.16). Genes: Ahy_B08g094124 (A0A444Y823), Ahy_B07g086458 (A0A444Y9U9), Ahy_B03g068540 (A0A445AA77), Ahy_A08g039279 (A0A445BW99), Ahy_A03g016899 (A0A445E4P3)
  hydrogencarbonate + NH4(+) + 2 ATP = carbamoyl phosphate + 2 ADP + phosphate + 2 H(+) [RHEA:18029]
Step 1 of 3: carbamoyl-phosphate synthase (glutamine-hydrolyzing) (EC 6.3.5.5); carbamoyl-phosphate synthase (ammonia) (EC 6.3.4.16). Genes: Ahy_A07g036603 (A0A445CGJ6)
  hydrogencarbonate + L-glutamine + 2 ATP + H2O = carbamoyl phosphate + L-glutamate + 2 ADP + phosphate + 2 H(+) [RHEA:18633]
  hydrogencarbonate + NH4(+) + 2 ATP = carbamoyl phosphate + 2 ADP + phosphate + 2 H(+) [RHEA:18029]
Step 2 of 3: aspartate carbamoyltransferase (EC 2.1.3.2). Genes: Ahy_B07g088711 (A0A444YFC5), Ahy_A03g010398 (A0A445DM70)
  carbamoyl phosphate + L-aspartate = N-carbamoyl-L-aspartate + phosphate + H(+) [RHEA:20013]
Step 3 of 3: dihydroorotase (EC 3.5.2.3). Genes: Ahy_B08g090209 (A0A444XZQ7), Ahy_B02g058858 (A0A445AFI1), Ahy_A08g040461 (A0A445BZA4), Ahy_A02g008320 (A0A445EE54)
  (S)-dihydroorotate + H2O = N-carbamoyl-L-aspartate + H(+) [RHEA:24296]

Sub-pathway: orotate from (S)-dihydroorotate (quinone route)
Step 1 of 1: dihydroorotate dehydrogenase (quinone) (EC 1.3.5.2). Genes: Ahy_B10g105184 (A0A444X7E2), Ahy_B09g099659 (A0A444XUE9), Ahy_B08g091592 (A0A444Y2I3), Ahy_A09g041868 (A0A445BE17)
  (S)-dihydroorotate + a quinone = orotate + a quinol [RHEA:30187]

Sub-pathway: UMP from orotate
Step 2 of 2: orotidine-5'-phosphate decarboxylase (EC 4.1.1.23); orotate phosphoribosyltransferase (EC 2.4.2.10). Genes: Ahy_B08g090039 (A0A444XZE0), Ahy_B04g071909 (A0A444ZLZ9), Ahy_A08g040525 (A0A445BZF6), Ahy_A04g018402 (A0A445DDJ7)
  orotidine 5'-phosphate + H(+) = UMP + CO2 [RHEA:11596]
  orotidine 5'-phosphate + diphosphate = orotate + 5-phospho-alpha-D-ribose 1-diphosphate [RHEA:10380]
